DTTP biosynthesis in Vallicoccus soli

Class: Pyrimidine metabolism. Proteins placed by automatic annotation (unreviewed entries).

Member: thymidylate synthase (FAD) (EC 2.1.1.148). Genes: thyX (D5H78_09750, A0A3A3ZKN0)
  dUMP + (6R)-5,10-methylene-5,6,7,8-tetrahydrofolate + NADPH + H(+) = dTMP + (6S)-5,6,7,8-tetrahydrofolate + NADP(+) [RHEA:29043]
